Vancomycin resistance - Deinococcus proteolyticus
KEGG pathway dpt01502
Organism: Deinococcus proteolyticus (Prokaryotes > Bacteria > Deinococcota > Deinococcus)
Genes are placed on KEGG's reference pathway by orthology. The organism may not use every step.
Class: Human Diseases > Drug resistance: antimicrobial

Genes:
* Deipr_1328: D-alanine--D-alanine ligase [K01921; EC 6.3.2.4]
* Deipr_0733: Alanine racemase [K01775; EC 5.1.1.1]
* Deipr_0692: UDP-N-acetylmuramoylalanyl-D-glutamyl-2,6-diamin opimelate/D-alanyl-D-alanylligase [K01929; EC 6.3.2.10]
* Deipr_1113: Phospho-N-acetylmuramoyl-pentapeptide-transferase [K01000; EC 2.7.8.13]
* Deipr_1786: UDP-N-acetylglucosamine--N-acetylmuramyl-(pentapeptide) pyrophosphoryl-undecaprenol N-acetylglucosamine transferase [K02563; EC 2.4.1.227]
* Deipr_0333: VanW family protein [K18346]
